EMBL GEMs Micromonospora cremea DSM 45599: Threonine and Lysine Metabolism
Organism: Micromonospora cremea DSM 45599
13 reactions and 22 genes.
The model file names no subsystems; reactions are grouped by the subsystem or pathway that their identifiers have in BiGG, VMH, KEGG or MetaCyc, so a group may be only a fragment of its pathway.

reaction | equation | compartment | EC | gene rule | PMID
Aspartate kinase | L-Aspartate + ATP <=> 4-Phospho-L-aspartate + ADP | cytosol | 2.7.2.4 | WP_074315203.1 | -
Aspartate-semialdehyde dehydrogenase | L-Aspartate 4-semialdehyde + Nicotinamide adenine dinucleotide phosphate + Phosphate <=> 4-Phospho-L-aspartate + H+ + Nicotinamide adenine dinucleotide phosphate - reduced | cytosol | 1.2.1.11 | WP_074313912.1 or WP_074315201.1 | -
L-allo-threonine dehydrogenase | L-Allo-threonine + Nicotinamide adenine dinucleotide phosphate <=> L-2-Amino-3-oxobutanoate + H+ + Nicotinamide adenine dinucleotide phosphate - reduced | cytosol | 1.1.1.381 | WP_074310317.1 or WP_074314845.1 | -
Homoserine dehydrogenase (NADPH) | L-Homoserine + Nicotinamide adenine dinucleotide phosphate <=> L-Aspartate 4-semialdehyde + H+ + Nicotinamide adenine dinucleotide phosphate - reduced | cytosol | 1.1.1.3 | WP_084757515.1 | -
Dihydrodipicolinate synthase | L-Aspartate 4-semialdehyde + Pyruvate => 2,3-Dihydrodipicolinate + H+ + 2 H2O | cytosol | - | WP_074308886.1 or WP_074308931.1 or WP_074317944.1 or WP_074319197.1 | -
Dihydrodipicolinate reductase (NADPH) | 2,3-Dihydrodipicolinate + H+ + Nicotinamide adenine dinucleotide phosphate - reduced => Nicotinamide adenine dinucleotide phosphate + 2,3,4,5-Tetrahydrodipicolinate | cytosol | 1.3.1.26 | WP_074317917.1 | -
Tetrahydrodipicolinate succinylase | H2O + Succinyl-CoA + 2,3,4,5-Tetrahydrodipicolinate => Coenzyme A + N-Succinyl-2-L-amino-6-oxoheptanedioate | cytosol | 2.3.1.117 | WP_074314302.1 | -
Succinyldiaminopimelate transaminase | 2-Oxoglutarate + N-Succinyl-LL-2,6-diaminoheptanedioate <=> L-Glutamate + N-Succinyl-2-L-amino-6-oxoheptanedioate | cytosol | 2.6.1.17 | WP_074314313.1 or WP_074318939.1 | -
Homoserine kinase | ATP + L-Homoserine => ADP + H+ + O-Phospho-L-homoserine | cytosol | 2.7.1.39 | WP_074314076.1 | -
Threonine synthase | H2O + O-Phospho-L-homoserine => Phosphate + L-Threonine | cytosol | 4.2.3.1 | WP_074314082.1 or WP_074314944.1 | -
Succinyl-diaminopimelate desuccinylase | H2O + N-Succinyl-LL-2,6-diaminoheptanedioate => LL-2,6-Diaminoheptanedioate + Succinate | cytosol | 3.5.1.18 | WP_074314300.1 or WP_084757744.1 | -
Diaminopimelate epimerase | LL-2,6-Diaminoheptanedioate <=> Meso-2,6-Diaminoheptanedioate | cytosol | 5.1.1.7 | WP_074318039.1 | -
Diaminopimelate decarboxylase | Meso-2,6-Diaminoheptanedioate + H+ => CO2 + L-Lysine | cytosol | 4.1.1.20 | WP_074314086.1 or WP_074316423.1 | -

Genes: WP_074313912.1, WP_074315201.1, WP_074315203.1, WP_074310317.1, WP_074314845.1, WP_074314086.1, WP_074316423.1, WP_074318039.1, WP_074317917.1, WP_074308886.1, WP_074308931.1, WP_074317944.1, WP_074319197.1, WP_084757515.1, WP_074314076.1, WP_074314300.1, WP_084757744.1, WP_074314313.1, WP_074318939.1, WP_074314302.1, WP_074314082.1, WP_074314944.1